# O-Antigen nucleotide sugar biosynthesis - Paracoccus sanguinis
KEGG pathway psan00541
Organism: Paracoccus sanguinis (Prokaryotes > Bacteria > Alphaproteobacteria > Paracoccus)
Derived from the reference map by orthology, which does not show that the pathway is active here.
Class: Metabolism > Glycan biosynthesis and metabolism

## dTDP-L-Rha biosynthesis, Glc-1P => dTDP-L-Rha (module M00793, complete in this genome)
1. D-Glucose 1-phosphate => dTDP-glucose. dTTP + D-Glucose 1-phosphate <=> Diphosphate + dTDP-glucose (R02328, EC 2.7.7.24). Catalysed by glucose-1-phosphate thymidylyltransferase: rfbA (HGN31_05290).
2. dTDP-glucose => dTDP-4-oxo-6-deoxy-D-glucose. dTDP-glucose <=> dTDP-4-oxo-6-deoxy-D-glucose + H2O (R06513, EC 4.2.1.46). Catalysed by dTDP-glucose 4,6-dehydratase: rfbB (HGN31_05305).
3. dTDP-4-oxo-6-deoxy-D-glucose <=> dTDP-4-dehydro-beta-L-rhamnose (R06514, EC 5.1.3.13). Catalysed by dTDP-4-dehydrorhamnose 3,5-epimerase: rfbC (HGN31_05310).
4. dTDP-4-dehydro-beta-L-rhamnose => dTDP-L-rhamnose. dTDP-L-rhamnose + NADP+ <=> dTDP-4-dehydro-beta-L-rhamnose + NADPH + H+ (R02777, EC 1.1.1.133). Catalysed by dTDP-4-dehydrorhamnose reductase: rfbD (HGN31_05295).

## CMP-KDO biosynthesis, ribulose-5P => CMP-KDO (module M00063, partly present)
1. D-Ribulose 5-phosphate <=> D-Arabinose 5-phosphate. D-Arabinose 5-phosphate <=> D-Ribulose 5-phosphate (R01530, EC 5.3.1.13). Catalysed by arabinose-5-phosphate isomerase: HGN31_09675.
2. D-Arabinose 5-phosphate => 3-Deoxy-D-manno-octulosonate 8-phosphate. 3-Deoxy-D-manno-octulosonate 8-phosphate + Orthophosphate <=> Phosphoenolpyruvate + D-Arabinose 5-phosphate + H2O (R03254, EC 2.5.1.55). Catalysed by 2-dehydro-3-deoxyphosphooctonate aldolase (KDO 8-P synthase): kdsA (HGN31_02400).
3. 3-Deoxy-D-manno-octulosonate 8-phosphate => 3-Deoxy-D-manno-octulosonate. Reaction R03350. No gene is listed for this step.
4. 3-Deoxy-D-manno-octulosonate => CMP-3-deoxy-D-manno-octulosonate. CTP + 3-Deoxy-D-manno-octulosonate <=> Diphosphate + CMP-3-deoxy-D-manno-octulosonate (R03351, EC 2.7.7.38). Catalysed by 3-deoxy-manno-octulosonate cytidylyltransferase (CMP-KDO synthetase): HGN31_04790.

## UDP-GalNAcA biosynthesis, UDP-GlcNAc => UDP-GalNAcA (module M01036, partly present)
1. UDP-N-acetyl-alpha-D-glucosamine => UDP-N-acetyl-2-amino-2-deoxy-D-glucuronate. UDP-N-acetyl-alpha-D-glucosamine + 2 NAD+ + H2O <=> UDP-N-acetyl-2-amino-2-deoxy-D-glucuronate + 2 NADH + 2 H+ (R00421, EC 1.1.1.136). Catalysed by UDP-N-acetyl-D-glucosamine/UDP-N-acetyl-D-galactosamine dehydrogenase: HGN31_15685.
2. UDP-N-acetyl-2-amino-2-deoxy-D-glucuronate <=> UDP-N-acetyl-D-galactosaminuronic acid. Reaction R08706. No gene is listed for this step.
3. From the substrate of step 1: UDP-N-acetyl-alpha-D-glucosamine => UDP-N-acetyl-D-galactosamine. Reaction R00418. No gene is listed for this step.
4. UDP-N-acetyl-D-galactosamine => UDP-N-acetyl-D-galactosaminuronic acid. UDP-N-acetyl-D-galactosamine + 2 NAD+ + H2O <=> UDP-N-acetyl-D-galactosaminuronic acid + 2 NADH + 2 H+ (R06894, EC 1.1.1.-). Catalysed by UDP-N-acetyl-D-glucosamine/UDP-N-acetyl-D-galactosamine dehydrogenase: HGN31_15685.

## Further reactions
* UDP-glucose => UDP-glucuronate. UDP-glucose + H2O + 2 NAD+ <=> UDP-glucuronate + 2 NADH + 2 H+ (R00286, EC 1.1.1.22). Catalysed by UDPglucose 6-dehydrogenase: HGN31_10040.
* UDP-N-acetyl-alpha-D-glucosamine <=> UDP-N-acetyl-D-mannosamine (R00420, EC 5.1.3.14). Catalysed by UDP-N-acetylglucosamine 2-epimerase (non-hydrolysing): wecB (HGN31_01215).
* D-Mannose 1-phosphate <=> GDP-mannose. GTP + D-Mannose 1-phosphate <=> Diphosphate + GDP-mannose (R00885, EC 2.7.7.13). Catalysed by mannose-1-phosphate guanylyltransferase / mannose-6-phosphate isomerase: HGN31_01380.
* D-Glucose 1-phosphate <=> UDP-glucose. UTP + D-Glucose 1-phosphate <=> Diphosphate + UDP-glucose (R00289, EC 2.7.7.9). Catalysed by UTP--glucose-1-phosphate uridylyltransferase: HGN31_04785.
* N-Acetyl-alpha-D-glucosamine 1-phosphate => UDP-N-acetyl-alpha-D-glucosamine. UTP + N-Acetyl-alpha-D-glucosamine 1-phosphate <=> Diphosphate + UDP-N-acetyl-alpha-D-glucosamine (R00416, EC 2.7.7.23). Catalysed by bifunctional UDP-N-acetylglucosamine pyrophosphorylase / glucosamine-1-phosphate N-acetyltransferase: glmU (HGN31_00680).

## Modules complete in this genome
* dTDP-L-Rha biosynthesis, Glc-1P => dTDP-L-Rha (M00793)
